phaeogem Halopteris paniculata: superpathway of fermentation (Chlamydomonas reinhardtii)
Organism: Halopteris paniculata
4 reactions and 14 genes.

1. Ethanol:NAD+ oxidoreductase (ALCOHOL-DEHYDROG-RXN)
   ethanol + NAD+ <-> acetaldehyde + NADH + H+  (cytosol)
   Genes: (H_paniculata_contig59450_13581_1) or (H_paniculata_contig9679_17358_1) or (H_paniculata_contig4610_11524_1) or (H_paniculata_contig18579_4587_1) or (H_paniculata_contig541_12851_1) or (H_paniculata_contig2911_7940_1) or (H_paniculata_contig19107_4793_1) or (H_paniculata_contig34531_9216_1 and H_paniculata_contig9679_17358_1) or (H_paniculata_contig59450_13581_1 and H_paniculata_contig18579_4587_1) or (H_paniculata_contig34531_9216_1) or (H_paniculata_contig42378_10835_1) or (H_paniculata_contig5880_13499_1)

2. D-lactate dehydrogenase (DLACTDEHYDROGNAD-RXN)
   (R)-lactate + NAD+ <-> pyruvate + NADH + H+  (cytosol)
   Genes: (H_paniculata_contig10607_395_1 and H_paniculata_contig22349_5948_1) or (H_paniculata_contig22349_5948_1) or (H_paniculata_contig10607_395_1)

3. Acetyl-CoA:formate C-acetyltransferase (PYRUVFORMLY-RXN)
   formate + acetyl-CoA <-> pyruvate + coenzyme A  (cytosol)
   Genes: H_paniculata_contig82911_16310_1

4. Acetyl-CoA:orthophosphate acetyltransferase (PHOSACETYLTRANS-RXN)
   phosphate + acetyl-CoA <-> acetyl phosphate + coenzyme A  (cytosol)
   Genes: H_paniculata_contig1072_458_1